# Lipid metabolism > lipid degradation > phospholipase activities > phospholipase D activities > phospholipase D (PLD-beta/gamma)

Organism: Trochodendron aralioides
Source: MapMan bin assignment (PLAZA 5.0)

Genes assigned to this bin (2):
- TAR629G3056
- TAR375G0503

Identifier: 5.7.2.4.2
Parent bin: Lipid metabolism > lipid degradation > phospholipase activities > phospholipase D activities
